One subsystem of EMBL GEMs Sulfitobacter noctilucicola NB 77, a genome-scale metabolic model of Sulfitobacter noctilucicola NB 77: 4 reactions and 1 gene.
The model file names no subsystems; reactions are grouped by the subsystem or pathway that their identifiers have in BiGG, VMH, KEGG or MetaCyc, so a group may be only a fragment of its pathway.

- ATP + Coenzyme A + 4 H+ + Benzoate => AMP + Diphosphate + Benzoyl-CoA in the cytosol. Benzoate CoA ligase (EC 6.2.1.25), encoded by WP_025054834.1.
- Coenzyme A + 4 H+ + O-Succinylbenzoyl-CoA <=> Succinyl-CoA + Benzoyl-CoA in the cytosol. Benzoylsuccinyl-CoA thiolase, no gene assigned.
- 4-Hydroxybenzoate + Succinyl-CoA <=> Succinate + 4 hydroxybenoyl CoA in the cytosol. Succinyl:4-hydroxybenzoate CoA transferase, no gene assigned.
- 4-Hydroxybenzoate + ATP + Coenzyme A => AMP + Diphosphate + 4 hydroxybenoyl CoA in the cytosol. 4-hydroxybenzoate--coenzyme A ligase (EC 6.2.1.27), encoded by WP_025054834.1.

Subsystem: Aromatic Compound degradation